Glycerophospholipid metabolism - Shewanella acanthi
KEGG pathway sach00564
Organism: Shewanella acanthi (Prokaryotes > Bacteria > other Gammaproteobacteria > Shewanella)
Projected from a reference pathway through KEGG orthologs, so not all of it need apply to this organism.
Only part of this genome's gene assignments is listed here.
Class: Metabolism > Lipid metabolism

Phosphatidylethanolamine (PE) biosynthesis, PA => PS => PE (module M00093, complete in this genome)
1) Phosphatidate => CDP-diacylglycerol. Reaction R01799.
2) CDP-diacylglycerol => Phosphatidylserine. CDP-diacylglycerol + L-Serine <=> CMP + Phosphatidylserine (R01800, EC 2.7.8.8). Catalysed by CDP-diacylglycerol---serine O-phosphatidyltransferase: pssA (K0H61_09100).
3) Phosphatidylserine => Phosphatidylethanolamine. Phosphatidylserine <=> Phosphatidylethanolamine + CO2 (R02055, EC 4.1.1.65). Catalysed by phosphatidylserine decarboxylase: asd (K0H61_02225).

Further reactions
  1,2-Diacyl-sn-glycerol => Phosphatidate. ATP + 1,2-Diacyl-sn-glycerol <=> ADP + Phosphatidate (R02240, EC 2.7.1.107). Catalysed by diacylglycerol kinase (ATP): K0H61_07385.
  sn-Glycerol 3-phosphate <=> Glycerone phosphate. sn-Glycerol 3-phosphate + NAD+ <=> Glycerone phosphate + NADH + H+ (R00842, EC 1.1.1.94). Catalysed by glycerol-3-phosphate dehydrogenase (NAD(P)+): gpsA (K0H61_00240).
  sn-Glycerol 3-phosphate <=> Glycerone phosphate. sn-Glycerol 3-phosphate + NADP+ <=> Glycerone phosphate + NADPH + H+ (R00844, EC 1.1.1.94). Catalysed by glycerol-3-phosphate dehydrogenase (NAD(P)+): gpsA.
  sn-Glycerol 3-phosphate => 1-Acyl-sn-glycerol 3-phosphate. sn-Glycerol 3-phosphate + Acyl-CoA <=> 1-Acyl-sn-glycerol 3-phosphate + CoA (R00851, EC 2.3.1.15). Catalysed by glycerol-3-phosphate O-acyltransferase: plsB (K0H61_16705).
  sn-Glycerol 3-phosphate => 1-Acyl-sn-glycerol 3-phosphate. Acyl phosphate + sn-Glycerol 3-phosphate <=> 1-Acyl-sn-glycerol 3-phosphate + Orthophosphate (R12241, EC 2.3.1.275). Catalysed by acyl phosphate:glycerol-3-phosphate acyltransferase: plsY (K0H61_12985).
  CDP-diacylglycerol => Phosphatidylglycerophosphate. CDP-diacylglycerol + sn-Glycerol 3-phosphate <=> CMP + Phosphatidylglycerophosphate (R01801, EC 2.7.8.5). Catalysed by CDP-diacylglycerol---glycerol-3-phosphate 3-phosphatidyltransferase: pgsA (K0H61_06935).

Modules complete in this genome
  Phosphatidylethanolamine (PE) biosynthesis, PA => PS => PE (M00093)
